# alpha-Linolenic acid metabolism - Microcebus murinus (gray mouse lemur)
KEGG pathway mmur00592
Organism: Microcebus murinus (gray mouse lemur) (Eukaryotes > Animals > Mammals > Primates)
The steps and any description are KEGG's general ones. This genome's genes are matched to them by orthology.
Class: Metabolism > Lipid metabolism

[Reactions]
  OPC8-CoA => trans-2-Enoyl-OPC8-CoA. OPC8-CoA + FAD <=> trans-2-Enoyl-OPC8-CoA + FADH2 (R07888, EC 1.3.3.6). Catalysed by acyl-CoA oxidase: 105858882, ACOX3 (105860240).
  3-Oxo-OPC8-CoA => OPC6-CoA. OPC6-CoA + Acetyl-CoA <=> CoA + 3-Oxo-OPC8-CoA (R07891, EC 2.3.1.16). Catalysed by acetyl-CoA acyltransferase 1: ACAA1 (105866805).
  OPC6-CoA => trans-2-Enoyl-OPC6-CoA. OPC6-CoA + FAD <=> trans-2-Enoyl-OPC6-CoA + FADH2 (R07892, EC 1.3.3.6). Catalysed by acyl-CoA oxidase: 105858882, ACOX3.
  3-Oxo-OPC6-CoA => OPC4-CoA. OPC4-CoA + Acetyl-CoA <=> CoA + 3-Oxo-OPC6-CoA (R07895, EC 2.3.1.16). Catalysed by acetyl-CoA acyltransferase 1: ACAA1.
  OPC4-CoA => trans-2-Enoyl-OPC4-CoA. OPC4-CoA + FAD <=> trans-2-Enoyl-OPC4-CoA + FADH2 (R07896, EC 1.3.3.6). Catalysed by acyl-CoA oxidase: 105858882, ACOX3.
  3-Oxo-OPC4-CoA => (+)-7-Isojasmonic acid CoA. (+)-7-Isojasmonic acid CoA + Acetyl-CoA <=> CoA + 3-Oxo-OPC4-CoA (R07899, EC 2.3.1.16). Catalysed by acetyl-CoA acyltransferase 1: ACAA1.
  (9Z,12Z,15Z)-Octadecatrienoic acid => Stearidonic acid. (9Z,12Z,15Z)-Octadecatrienoic acid + Reduced acceptor + Oxygen <=> Stearidonic acid + Acceptor + 2 H2O (R07861, EC 1.14.19.-). Catalysed by acyl-CoA 6-desaturase (Delta-6 desaturase): FADS2 (105878617).
  Phosphatidylcholine => (9Z,12Z,15Z)-Octadecatrienoic acid. Phosphatidylcholine + H2O <=> 1-Acyl-sn-glycero-3-phosphocholine + (9Z,12Z,15Z)-Octadecatrienoic acid (R07859, EC 3.1.1.4). Catalysed by secretory phospholipase A2: PLA2G10 (105855233), PLA2G1B (105866973), PLA2G12B (105870160), PLA2G3 (105870951), PLA2G2F (105883982), PLA2G2D (105883984), PLA2G2A (105883985), PLA2G2E (105883986), PLA2G2C (105884000), PLA2G5 (105884002), PLA2G12A (109730119); phospholipase B1, membrane-associated: PLB1 (105884436); cytosolic phospholipase A2: PLA2G4A (105855508), PLA2G4B (105872489), PLA2G4E (105872491), PLA2G4F (105872495), PLA2G4D (105872576); calcium-independent phospholipase A2: PLA2G6 (105858610); HRAS-like suppressor 3: PLAAT2 (105878449), 105878652.
  Phosphatidylcholine => (9Z,12Z,15Z)-Octadecatrienoic acid. Phosphatidylcholine + H2O <=> 2-Acyl-sn-glycero-3-phosphocholine + (9Z,12Z,15Z)-Octadecatrienoic acid (R07860, EC 3.1.1.32). Catalysed by HRAS-like suppressor 3: PLAAT2, 105878652.
